Organism: Solanum lycopersicum

Inferred computationally, by protein orthology, from the curated rice pathway; names of forms and residue numbers follow that pathway's proteins.

Steps (the source gives no order):

1. eriodictyol+O2+alpha-ketoglutarate->dihydroquercetin+CO2+succinate
Inputs: eriodictyol + O2 + 2OG
Outputs: dihydroquercetin + CO2 + SUCCA
Location: cytosol
Catalysed by: F3H, flavanone 3-dioxygenase activity (EC 1.14.11.9)
Where:
  2OG = 2-oxoglutarate(2-)
  dihydroquercetin = (+)-taxifolin
  SUCCA = succinate(2-)

2. dihydrokaempferol + NADPH + H+ + O2 -> dihydroquercetin + NADP+ + H2O
Inputs: dihydrokaempferol + NADPH + H+ + O2
Outputs: dihydroquercetin + NADP+ + H2O
Location: cytosol
Catalysed by: F3'H, flavonoid 3'-monooxygenase activity (EC 1.14.14.82)

Participating genes (2): F3'H, F3H

Pathway: Leucodelphinidin biosynthesis
Plant Reactome R-SLY-1119322; GO: obsolete leucoanthocyanidin biosynthetic process (GO:0051557)

Part of: Secondary metabolism